Organism: Glycine max
Source: MapMan bin assignment (PLAZA 5.0)

Genes assigned to this bin (54):
- LOC100775382 (isoflavone reductase homolog)
- IFR2 (isoflavone reductase homolog 2)
- LOC100792881 (NADP-dependent alkenal double bond reductase P1-like)
- LOC100801581 (prostaglandin reductase-3)
- Glyma.17G209900
- LOC100813407 (2-alkenal reductase (NADP(+)-dependent))
- LOC100791440 (putative 12-oxophytodienoate reductase 11)
- Glyma.02G007166
- LOC100798454 (very-long-chain enoyl-CoA reductase)
- Glyma.04G184800
- LOC100780246 (NmrA-like family domain-containing protein)
- LOC100810271 (putative 12-oxophytodienoate reductase 11)
- LOC100809668 (NADP-dependent alkenal double bond reductase P2-like)
- LOC100790284 (putative 12-oxophytodienoate reductase 11)
- LOC100811802 (2-alkenal reductase (NADP(+)-dependent))
- LOC100780465 (isoflavone reductase homolog)
- LOC100794711 (phenylcoumaran benzylic ether reductase TP7)
- Glyma.20G101300
- LOC100797559 (prostaglandin reductase-3)
- LOC100777115 (isoeugenol synthase 1)
- Glyma.03G098900
- LOC100793908 (2-methylene-furan-3-one reductase)
- LOC100793768 (quinone oxidoreductase 1)
- LOC100795239 (eugenol synthase 1)
- LOC100791274 (2-methylene-furan-3-one reductase)
- Glyma.10G287900
- HEMG (protoporphyrinogen IX oxidase)
- LOC100794787 (phenylcoumaran benzylic ether reductase TP7)
- LOC100793405 (2-alkenal reductase (NADP(+)-dependent))
- LOC100797930 (steroid 5-alpha-reductase DET2-like)
- LOC100820414 (phenylcoumaran benzylic ether reductase Pyrc5)
- Glyma.10G065702
- Glyma.08G363900
- LOC100813682 (quinone oxidoreductase PIG3-like)
- LOC106799210 (12-oxophytodienoate reductase 2)
- LOC100797662 (putative 12-oxophytodienoate reductase 11-like)
- LOC100817700 (quinone oxidoreductase-like protein 2 homolog)
- LOC100796299 (isoflavone reductase-like protein)
- IFR1 (isoflavone reductase homolog 1)
- LOC100808819 (2-alkenal reductase (NADP(+)-dependent))
- LOC100815246 (quinone oxidoreductase-like protein 2 homolog)
- Glyma.11G116900
- LOC102666324 (2-alkenal reductase (NADP(+)-dependent))
- LOC100811155 (2-alkenal reductase (NADP(+)-dependent))
- LOC100816003 (putative 12-oxophytodienoate reductase 11-like)
- LOC100786578 (pinoresinol reductase 1-like)
- Glyma.17G144051
- LOC100803381 (12-oxophytodienoate reductase 2)
- Glyma.01G009500
- LOC100792857 (2-methylene-furan-3-one reductase)
- LOC100812337 (2-alkenal reductase (NADP(+)-dependent))
- LOC100818208 (12-oxophytodienoate reductase 2)
- LOC100775275 (eugenol synthase 1)
- LOC100813308 (phenylcoumaran benzylic ether reductase Betv6)

MapMan bin: Enzyme classification > EC_1 oxidoreductases > EC_1.3 oxidoreductase acting on CH-CH group of donor
Identifier: 50.1.3
Parent bin: Enzyme classification > EC_1 oxidoreductases
